2-deoxy-D-ribose 1-phosphate degradation in Auraticoccus cholistanensis

Class: Carbohydrate degradation. Proteins placed by automatic annotation (unreviewed entries).

Sub-pathway: D-glyceraldehyde 3-phosphate and acetaldehyde from 2-deoxy-alpha-D-ribose 1-phosphate
Step 2 of 2: deoxyribose-phosphate aldolase (EC 4.1.2.4). Genes: deoC (GC722_04600, A0A6A9V0F0)
  2-deoxy-D-ribose 5-phosphate = D-glyceraldehyde 3-phosphate + acetaldehyde [RHEA:12821]
